D-alanine biosynthesis in Brevibacterium rongguiense

Class: Amino-acid biosynthesis. Proteins placed by automatic annotation (unreviewed entries).

Sub-pathway: D-alanine from L-alanine
Step 1 of 1: alanine racemase (EC 5.1.1.1). Genes: alr (GSY69_01490, A0A6N9H4Z5)
  L-alanine = D-alanine [RHEA:20249]
